Organism: Triticum turgidum
Source: MapMan bin assignment (PLAZA 5.0)

Genes assigned to this bin (36):
TRITD1Av1G026740 TRITD1Av1G183060 TRITD1Bv1G034790 TRITD2Av1G002210 TRITD2Av1G040690 TRITD2Av1G045430 TRITD2Av1G048480 TRITD2Av1G049150 TRITD2Bv1G054790 TRITD2Bv1G058540 TRITD2Bv1G061420 TRITD3Av1G067260 TRITD3Bv1G077060 TRITD4Av1G000630 TRITD4Av1G175690 TRITD4Av1G175770 TRITD4Av1G179670 TRITD4Av1G220760 TRITD4Av1G220790 TRITD4Av1G221360 TRITD4Av1G221370 TRITD4Av1G246520 TRITD4Bv1G027900 TRITD4Bv1G174420 TRITD5Av1G032190
TRITD5Av1G033680 TRITD5Av1G218900 TRITD5Bv1G030730 TRITD5Bv1G031630 TRITD5Bv1G216570 TRITD5Bv1G239210 TRITD5Bv1G239240 TRITD5Bv1G239310 TRITD7Av1G015900 TRITD7Av1G058050 TRITD7Bv1G034680

MapMan bin: RNA biosynthesis > transcriptional regulation > B3  transcription factor superfamily > transcription factor (REM)
Identifier: 15.5.5.2
Parent bin: RNA biosynthesis > transcriptional regulation > B3  transcription factor superfamily
